# DNA damage response > nucleotide excision repair (NER) > XPF-ERCC1 DNA repair endonuclease complex

Organism: Anthoceros agrestis
Source: MapMan bin assignment (PLAZA 5.0)

DNA damage response > nucleotide excision repair (NER) > XPF-ERCC1 DNA repair endonuclease complex > endonuclease component XPF (1):
- AagrBONN_evm.TU.Sc2ySwM_344.3532

DNA damage response > nucleotide excision repair (NER) > XPF-ERCC1 DNA repair endonuclease complex > scaffolding component ERCC1 (1):
- AagrBONN_evm.TU.Sc2ySwM_369.531

Identifier: 14.6.4
Parent bin: DNA damage response > nucleotide excision repair (NER)
Child terms with annotated genes: DNA damage response > nucleotide excision repair (NER) > XPF-ERCC1 DNA repair endonuclease complex > endonuclease component XPF (1); DNA damage response > nucleotide excision repair (NER) > XPF-ERCC1 DNA repair endonuclease complex > scaffolding component ERCC1 (1)
